# Biosynthesis of vancomycin group antibiotics - Ilumatobacter coccineus
KEGG pathway aym01055
Organism: Ilumatobacter coccineus (Prokaryotes > Bacteria > Actinomycetota > Ilumatobacter)
Projected from a reference pathway through KEGG orthologs, so not all of it need apply to this organism.
Only part of this genome's gene assignments is listed here.
Class: Metabolism > Metabolism of terpenoids and polyketides

[Reactions]
- dTDP-glucose => dTDP-4-oxo-6-deoxy-D-glucose. dTDP-glucose <=> dTDP-4-oxo-6-deoxy-D-glucose + H2O (R06513, EC 4.2.1.46). Catalysed by dTDP-glucose 4,6-dehydratase: rmlB (YM304_28720).
